# Cutin, suberine and wax biosynthesis - Papaver somniferum (opium poppy)
KEGG pathway psom00073
Organism: Papaver somniferum (opium poppy) (Eukaryotes > Plants > Eudicots > Poppy family)
Genes are placed on KEGG's reference pathway by orthology. The organism may not use every step.
Class: Metabolism > Lipid metabolism

## Reactions
- Long-chain aldehyde => Alkane. Long-chain aldehyde <=> Alkane + CO (R09466, EC 4.1.99.5). Catalysed by aldehyde decarbonylase: 113275162, 113280221, 113282629, 113285408, 113290441, 113296001, 113297778, 113301377, 113304842, 113326033, 113326085, 113336172, 113339276, 113340194, 113349541, 113350373, 113350987, 113352694, 113357337.
- Long-chain acyl-CoA + Primary alcohol => Wax ester. Long-chain acyl-CoA + Long-chain alcohol <=> CoA + Wax ester (R13459, EC 2.3.1.75). Catalysed by long-chain-alcohol O-fatty-acyltransferase: 113338711.
- Hexadecanoic acid => 16-Hydroxypalmitate. Hexadecanoic acid + [Reduced NADPH---hemoprotein reductase] + Oxygen <=> 16-Hydroxypalmitate + [Oxidized NADPH---hemoprotein reductase] + H2O (R09451, EC 1.14.14.80, 1.14.-.-). Catalysed by fatty acid omega-hydroxylase: 113274726, 113304286; long-chain fatty acid omega-monooxygenase: 113276881, 113277819, 113294044, 113315034, 113327834, 113344306, 113347695, 113347697, 113347700, 113350438, 113352775, 113353311, 113354302, 113354495.
- Feruloyl-CoA + 16-Hydroxypalmitate => 16-Feruloyloxypalmitate. Feruloyl-CoA + 16-Hydroxypalmitate <=> CoA + 16-Feruloyloxypalmitate (R09106, EC 2.3.1.188). Catalysed by omega-hydroxypalmitate O-feruloyl transferase: 113271612, 113274317, 113274321, 113277376, 113277378, 113278232, 113281088, 113281416, 113290464, 113310521, 113323346, 113324155, 113326228, 113326609, 113332384, 113347952, 113352190, 113353318, 113353319, 113353481, 113353482, 113354107, 113357779, 113360284, 113361853, 113362826.
- 16-Hydroxypalmitate <=> 16-Oxopalmitate (R09448, EC 1.1.-.-). Catalysed by fatty acid omega-hydroxy dehydrogenase: 113347848, 113349534.
- 16-Hydroxypalmitate => 10,16-Dihydroxyhexadecanoic acid. 16-Hydroxypalmitate + NADPH + Oxygen + H+ <=> 10,16-Dihydroxyhexadecanoic acid + NADP+ + H2O (R09460, EC 1.14.-.-). Catalysed by cytochrome P450 family 77 subfamily A: 113287892, 113304671, 113311690, 113321167, 113322911, 113337569.
- (9Z)-Octadecenoic acid => 18-Hydroxyoleate. (9Z)-Octadecenoic acid + [Reduced NADPH---hemoprotein reductase] + Oxygen <=> 18-Hydroxyoleate + [Oxidized NADPH---hemoprotein reductase] + H2O (R09452, EC 1.14.14.80). Catalysed by long-chain fatty acid omega-monooxygenase: 113310106, 113320826; long-chain fatty acid omega-monooxygenase: 113276881, 113277819, 113294044, 113315034, 113327834, 113344306, 113347695, 113347697, 113347700, 113350438, 113352775, 113353311, 113354302, 113354495.
- 18-Hydroxyoleate <=> 18-Oxooleate (R09455, EC 1.1.-.-). Catalysed by fatty acid omega-hydroxy dehydrogenase: 113347848, 113349534.
- 18-Hydroxyoleate => 9,10-Epoxy-18-hydroxystearate. 18-Hydroxyoleate + Lipid hydroperoxide <=> 9,10-Epoxy-18-hydroxystearate + Alcohol (R09463, EC 1.11.2.3). Catalysed by peroxygenase: 113275350, 113282277, 113282278, 113293979, 113313638, 113316284, 113316288, 113327002, 113335514, 113335568, 113335569, 113335667, 113336251, 113345044, 113353280.
- Docosanoic acid => 22-Hydroxydocosanoate. Docosanoic acid + NADPH + Oxygen + H+ <=> 22-Hydroxydocosanoate + NADP+ + H2O (R09454, EC 1.14.-.-). Catalysed by fatty acid omega-hydroxylase: 113293351, 113306534.
- 22-Hydroxydocosanoate <=> 22-Oxodocosanoate (R09456, EC 1.1.-.-). Catalysed by fatty acid omega-hydroxy dehydrogenase: 113347848, 113349534.
- (9Z)-Octadecenoic acid => 9,10-Epoxystearate. (9Z)-Octadecenoic acid + Lipid hydroperoxide <=> 9,10-Epoxystearate + Alcohol (R09462, EC 1.11.2.3). Catalysed by peroxygenase: 113275350, 113282277, 113282278, 113293979, 113313638, 113316284, 113316288, 113327002, 113335514, 113335568, 113335569, 113335667, 113336251, 113345044, 113353280.
- 9,10-Epoxystearate => 9,10-Epoxy-18-hydroxystearate. 9,10-Epoxystearate + NADPH + Oxygen + H+ <=> 9,10-Epoxy-18-hydroxystearate + NADP+ + H2O (R09453, EC 1.14.-.-). Catalysed by fatty acid omega-hydroxylase: 113318881.
- Long-chain acyl-CoA <=> Wax ester (R09474, EC 2.3.1.20). Catalysed by diacylglycerol/phytol O-acyltransferase: 113281120, 113349599, 113357461, 113362811.
- Long-chain acyl-CoA => Long-chain alcohol. Long-chain acyl-CoA + 2 NADPH + 2 H+ <=> Long-chain alcohol + 2 NADP+ + CoA (R10104, EC 1.2.1.84). Catalysed by alcohol-forming fatty acyl-CoA reductase: 113272326, 113282463, 113282478, 113282893, 113282901, 113285407, 113285416, 113285493, 113287005, 113290440, 113290442, 113292241, 113292283, 113292299, 113300531, 113302563, 113305347, 113307884, 113316906, 113320269, 113320381, 113327018, 113327514, 113335916, 113335922, 113336178, 113350384, 113351016, 113351581.

## Compounds on the reference map, across all species
Hexadecanoic acid; Long-chain alcohol; Feruloyl-CoA; Long-chain aldehyde; (9Z)-Octadecenoic acid; Alkane; Ketone; Secondary alcohol; Wax ester; Long-chain acyl-CoA; Docosanoic acid; 10,16-Dihydroxyhexadecanoic acid; 16-Feruloyloxypalmitate; 16-Hydroxypalmitate; 9,10-Epoxystearate; 16-Oxopalmitate; Hexadecanedioate; 18-Hydroxyoleate; 18-Oxooleate; Octadec-9-ene-1,18-dioic-acid; 9,10-Epoxy-18-hydroxystearate; 9,10,18-Trihydroxystearate; 9,10-Dihydroxystearate; 22-Hydroxydocosanoate; 22-Oxodocosanoate; Docosanedioate; Diketone

## Related pathways
- Fatty acid elongation; Phenylpropanoid biosynthesis; Biosynthesis of unsaturated fatty acids
